A KEGG organism pathway
Organism: Corynebacterium pyruviciproducens (Prokaryotes > Bacteria > Actinomycetota > Corynebacterium)
The steps and any description are KEGG's general ones. This genome's genes are matched to them by orthology.

## Reaction sequence 1
(1) Propanoyl-CoA => (S)-Methylmalonyl-CoA. ATP + Propanoyl-CoA + HCO3- <=> ADP + Orthophosphate + (S)-Methylmalonyl-CoA (R01859, EC 6.4.1.3). Catalysed by acetyl-CoA/propionyl-CoA/long-chain acyl-CoA carboxylase, biotin carboxylase, biotin carboxyl carrier protein: CYJ47_09420; propionyl-CoA/long-chain acyl-CoA carboxylase carboxyl transferase subunit: CYJ47_09385.
(2) (S)-Methylmalonyl-CoA <=> (R)-Methylmalonyl-CoA. (R)-Methylmalonyl-CoA <=> (S)-Methylmalonyl-CoA (R02765, EC 5.1.99.1). Catalysed by methylmalonyl-CoA/ethylmalonyl-CoA epimerase: mce (CYJ47_07520).
(3) (R)-Methylmalonyl-CoA <=> Succinyl-CoA (R00833, EC 5.4.99.2). Catalysed by methylmalonyl-CoA mutase: CYJ47_05985.

## Further reactions
* (Z)-But-2-ene-1,2,3-tricarboxylate <=> (2S,3R)-3-Hydroxybutane-1,2,3-tricarboxylate. (2S,3R)-3-Hydroxybutane-1,2,3-tricarboxylate <=> (Z)-But-2-ene-1,2,3-tricarboxylate + H2O (R04425, EC 4.2.1.99). Catalysed by aconitate hydratase A / 2-methylisocitrate dehydratase: can (CYJ47_05930).
* Propanoyl phosphate <=> Propanoyl-CoA. Propanoyl-CoA + Orthophosphate <=> Propanoyl phosphate + CoA (R00921, EC 2.3.1.8). Catalysed by phosphate acetyltransferase: pta (CYJ47_00830).
* 2-Oxobutanoate <=> Propanoyl-CoA. 2-Oxobutanoate + CoA <=> Propanoyl-CoA + Formate (R06987, EC 2.3.1.54). Catalysed by formate C-acetyltransferase: pflB (CYJ47_06265).
* Enzyme N6-(dihydrolipoyl)lysine => Enzyme N6-(lipoyl)lysine. Enzyme N6-(dihydrolipoyl)lysine + NAD+ <=> Enzyme N6-(lipoyl)lysine + NADH + H+ (R07618, EC 1.8.1.4). Catalysed by dihydrolipoyl dehydrogenase: lpdA (CYJ47_10790).
* Propanoate <=> Propanoyl phosphate. ATP + Propanoate <=> ADP + Propanoyl phosphate (R01353, EC 2.7.2.1). Catalysed by acetate kinase: CYJ47_00835.
* Propenoyl-CoA => Propanoyl-CoA. Propanoyl-CoA + NADP+ <=> Propenoyl-CoA + NADPH + H+ (R00919, EC 1.3.1.-). Catalysed by acrylyl-CoA reductase (NADPH): CYJ47_02405.
* Acetyl-CoA => Malonyl-CoA. ATP + Acetyl-CoA + HCO3- <=> ADP + Orthophosphate + Malonyl-CoA (R00742, EC 6.4.1.2). Catalysed by acetyl-CoA/propionyl-CoA/long-chain acyl-CoA carboxylase, biotin carboxylase, biotin carboxyl carrier protein: CYJ47_09420.
* Malonyl-CoA <=> Acetyl-CoA. Malonyl-CoA + Pyruvate <=> Acetyl-CoA + Oxaloacetate (R00353, EC 2.1.3.1). Catalysed by methylmalonyl-CoA carboxyltransferase 5S subunit: CYJ47_08935; methylmalonyl-CoA carboxyltransferase 12S subunit: CYJ47_08925, CYJ47_08930; methylmalonyl-CoA carboxyltransferase 1.3S subunit: CYJ47_08920.
* (S)-Methylmalonyl-CoA <=> Propanoyl-CoA. (S)-Methylmalonyl-CoA + Pyruvate <=> Propanoyl-CoA + Oxaloacetate (R00930, EC 2.1.3.1). Catalysed by methylmalonyl-CoA carboxyltransferase 5S subunit: CYJ47_08935.
* 2-Hydroxybutanoic acid <=> 2-Oxobutanoate. 2-Hydroxybutanoic acid + NAD+ <=> 2-Oxobutanoate + NADH + H+ (R01000, EC 1.1.1.27). Catalysed by L-lactate dehydrogenase: CYJ47_01130, CYJ47_10725.

The pathway described above: Propanoate metabolism - Corynebacterium pyruviciproducens
KEGG pathway cpyr00640
Class: Metabolism > Carbohydrate metabolism
